# RNA processing > RNA surveillance > mRNA deadenylation-dependent decay > mRNA deadenylation > poly(A)-specific ribonuclease (PARN)

Organism: Asparagus officinalis
Source: MapMan bin assignment (PLAZA 5.0)

Genes assigned to this bin (1):
- evm.TU.AsparagusV1_01.551.V1.1

Identifier: 16.4.2.1.1
Parent bin: RNA processing > RNA surveillance > mRNA deadenylation-dependent decay > mRNA deadenylation
